Pyrimidine metabolism - Stenotrophomonas forensis
KEGG pathway sfoe00240
Organism: Stenotrophomonas forensis (Prokaryotes > Bacteria > other Gammaproteobacteria > Stenotrophomonas)
Genes are placed on KEGG's reference pathway by orthology. The organism may not use every step.
Only part of this genome's gene assignments is listed here.
Class: Metabolism > Nucleotide metabolism

Pyrimidine deoxyribonucleotide biosynthesis, UDP => dTTP (module M00938, complete in this genome):
Step 1: UDP => dUDP. Reaction R02018.
Step 2: dUDP <=> dUTP. ATP + dUDP <=> ADP + dUTP (R02331, EC 2.7.4.6). Catalysed by nucleoside-diphosphate kinase: ndk (K5L94_09880).
Step 3: dUTP => dUMP. dUTP + H2O <=> dUMP + Diphosphate (R02100, EC 3.6.1.23). Catalysed by dUTP diphosphatase: dut (K5L94_01460).
Step 4: dUMP => dTMP. dUMP + 5,10-Methylenetetrahydrofolate <=> Dihydrofolate + dTMP (R02101, EC 2.1.1.45). Catalysed by thymidylate synthase: K5L94_03485.
Step 5: dTMP => dTDP. ATP + dTMP <=> ADP + dTDP (R02094, EC 2.7.4.9). Catalysed by dTMP kinase: tmk (K5L94_04665).
Step 6: dTDP <=> dTTP. ATP + dTDP <=> ADP + dTTP (R02093, EC 2.7.4.6). Catalysed by nucleoside-diphosphate kinase: ndk.

Pyrimidine ribonucleotide biosynthesis, UMP => UDP/UTP,CDP/CTP (module M00052, partly present):
Step 1: UMP <=> UDP. ATP + UMP <=> ADP + UDP (R00158, EC 2.7.4.22). Catalysed by uridylate kinase: pyrH (K5L94_07045).
Step 2: UDP <=> UTP. ATP + UDP <=> ADP + UTP (R00156, EC 2.7.4.6). Catalysed by nucleoside-diphosphate kinase: ndk.
Step 3: UTP => CTP. Reaction R00571 or R00573.
Step 4: CTP <=> CDP. ATP + CDP <=> ADP + CTP (R00570, EC 2.7.4.6). Catalysed by nucleoside-diphosphate kinase: ndk.

Further reactions:
* L-Glutamine => Carbamoyl phosphate. 2 ATP + L-Glutamine + HCO3- + H2O <=> 2 ADP + Orthophosphate + L-Glutamate + Carbamoyl phosphate (R00575, EC 6.3.5.5). Catalysed by carbamoyl-phosphate synthase large subunit: carB (K5L94_10685); carbamoyl-phosphate synthase small subunit: carA (K5L94_10680).
* Orotate + 5-Phospho-alpha-D-ribose 1-diphosphate <=> Orotidine 5'-phosphate. Orotidine 5'-phosphate + Diphosphate <=> Orotate + 5-Phospho-alpha-D-ribose 1-diphosphate (R01870, EC 2.4.2.10). Catalysed by orotate phosphoribosyltransferase: pyrE (K5L94_01505).
* Orotidine 5'-phosphate => UMP. Orotidine 5'-phosphate <=> UMP + CO2 (R00965, EC 4.1.1.23). Catalysed by orotidine-5'-phosphate decarboxylase: pyrF (K5L94_00255).
* Uracil => UMP. UMP + Diphosphate <=> Uracil + 5-Phospho-alpha-D-ribose 1-diphosphate (R00966, EC 2.4.2.9). Catalysed by uracil phosphoribosyltransferase: upp (K5L94_09415).
* UMP => Uridine. UMP + H2O <=> Uridine + Orthophosphate (R00963, EC 3.1.3.5). Catalysed by 5'/3'-nucleotidase: surE (K5L94_08900).
* UMP => Uracil. UMP + H2O <=> Uracil + D-Ribose 5-phosphate (R12955, EC 3.2.2.10). Catalysed by pyrimidine/purine-5'-nucleotide nucleosidase: ppnN (K5L94_07650).
* dUMP => dUDP. ATP + dUMP <=> ADP + dUDP (R02098, EC 2.7.4.9). Catalysed by dTMP kinase: tmk.
* dUMP => Deoxyuridine. dUMP + H2O <=> Deoxyuridine + Orthophosphate (R02102, EC 3.1.3.5). Catalysed by 5'/3'-nucleotidase: surE.
* dTMP => Thymidine. dTMP + H2O <=> Thymidine + Orthophosphate (R01569, EC 3.1.3.5). Catalysed by 5'/3'-nucleotidase: surE.
* dTMP => Thymine. dTMP + H2O <=> Thymine + 2-Deoxy-D-ribose 1-phosphate (R12956, EC 3.2.2.10). Catalysed by pyrimidine/purine-5'-nucleotide nucleosidase: ppnN.
* dTTP => dTMP. dTTP + H2O <=> dTMP + Diphosphate (R11323, EC 3.6.1.9). Catalysed by nucleoside triphosphate diphosphatase: mazG (K5L94_17080).
* UTP => UMP. UTP + H2O <=> UMP + Diphosphate (R00662, EC 3.6.1.9, 3.6.1.-). Catalysed by nucleoside triphosphate diphosphatase: mazG; UTP pyrophosphatase: K5L94_16445.
* CTP => CMP. CTP + H2O <=> CMP + Diphosphate (R00515, EC 3.6.1.9). Catalysed by nucleoside triphosphate diphosphatase: mazG.
* CMP => Cytosine. CMP + H2O <=> Cytosine + D-Ribose 5-phosphate (R00510, EC 3.2.2.10). Catalysed by pyrimidine/purine-5'-nucleotide nucleosidase: ppnN.
* CMP => Cytidine. CMP + H2O <=> Cytidine + Orthophosphate (R00511, EC 3.1.3.5). Catalysed by 5'/3'-nucleotidase: surE.
* CMP <=> CDP. ATP + CMP <=> ADP + CDP (R00512, EC 2.7.4.25). Catalysed by CMP/dCMP kinase: cmk (K5L94_09825).
* dCDP <=> dCTP. ATP + dCDP <=> ADP + dCTP (R02326, EC 2.7.4.6). Catalysed by nucleoside-diphosphate kinase: ndk.
* dCMP => Deoxycytidine. dCMP + H2O <=> Deoxycytidine + Orthophosphate (R01664, EC 3.1.3.5). Catalysed by 5'/3'-nucleotidase: surE.
* dCMP <=> dCDP. ATP + dCMP <=> ADP + dCDP (R01665, EC 2.7.4.25). Catalysed by CMP/dCMP kinase: cmk.
* 2'-Deoxy-5-hydroxymethylcytidine-5'-diphosphate => 2'-Deoxy-5-hydroxymethylcytidine-5'-triphosphate. 2'-Deoxy-5-hydroxymethylcytidine-5'-diphosphate + ATP <=> 2'-Deoxy-5-hydroxymethylcytidine-5'-triphosphate + ADP (R00139, EC 2.7.4.6). Catalysed by nucleoside-diphosphate kinase: ndk.
* dCTP => dUTP. dCTP + H2O <=> dUTP + Ammonia (R02325, EC 3.5.4.13). Catalysed by dCTP deaminase: dcd (K5L94_16040).
* 3'-UMP => Uridine. 3'-UMP + H2O <=> Uridine + Orthophosphate (R01877, EC 3.1.3.6). Catalysed by 5'/3'-nucleotidase: surE.
* 3'-CMP => Cytidine. 3'-CMP + H2O <=> Cytidine + Orthophosphate (R02370, EC 3.1.3.6). Catalysed by 5'/3'-nucleotidase: surE.

Modules complete in this genome:
* Pyrimidine deoxyribonucleotide biosynthesis, UDP => dTTP (M00938)
